3-deoxy-D-manno-octulosonate biosynthesis in Turicimonas muris

Class: Carbohydrate biosynthesis. Proteins placed by automatic annotation (unreviewed entries).

Sub-pathway: 3-deoxy-D-manno-octulosonate from D-ribulose 5-phosphate
Step 2 of 3: 3-deoxy-8-phosphooctulonate synthase (EC 2.5.1.55). Genes: kdsA (ADH67_12475, A0A227KA53)
  D-arabinose 5-phosphate + phosphoenolpyruvate + H2O = 3-deoxy-alpha-D-manno-2-octulosonate-8-phosphate + phosphate [RHEA:14053]
